Heme O biosynthesis in Candidimonas nitroreducens

Class: Porphyrin-containing compound metabolism. Proteins placed by automatic annotation (unreviewed entries).

Sub-pathway: heme O from protoheme
Step 1 of 1: heme o synthase (EC 2.5.1.141). Genes: ctaB (CEY11_06110, A0A225MRP1)
  heme b + (2E,6E)-farnesyl diphosphate + H2O = Fe(II)-heme o + diphosphate [RHEA:28070]
